Histidine metabolism - Bythopirellula goksoeyrii
KEGG pathway bgok00340
Organism: Bythopirellula goksoeyrii (Prokaryotes > Bacteria > Planctomycetota > Bythopirellula)
Derived from the reference map by orthology, which does not show that the pathway is active here.
Class: Metabolism > Amino acid metabolism

## Histidine biosynthesis, PRPP => histidine (module M00026, complete in this genome)
1. 5-Phospho-alpha-D-ribose 1-diphosphate <=> 1-(5-Phospho-D-ribosyl)-ATP. 1-(5-Phospho-D-ribosyl)-ATP + Diphosphate <=> ATP + 5-Phospho-alpha-D-ribose 1-diphosphate (R01071, EC 2.4.2.17). Catalysed by ATP phosphoribosyltransferase: hisG (Pr1d_16560).
2. 1-(5-Phospho-D-ribosyl)-ATP => Phosphoribosyl-AMP. 1-(5-Phospho-D-ribosyl)-ATP + H2O <=> Phosphoribosyl-AMP + Diphosphate (R04035, EC 3.6.1.31). Catalysed by phosphoribosyl-ATP pyrophosphohydrolase: hisE (Pr1d_16550).
3. Phosphoribosyl-AMP => 5-(5-Phospho-D-ribosylaminoformimino)-1-(5-phosphoribosyl)-imidazole-4-carboxamide. Phosphoribosyl-AMP + H2O <=> 5-(5-Phospho-D-ribosylaminoformimino)-1-(5-phosphoribosyl)-imidazole-4-carboxamide (R04037, EC 3.5.4.19). Catalysed by phosphoribosyl-AMP cyclohydrolase: Pr1d_14060.
4. 5-(5-Phospho-D-ribosylaminoformimino)-1-(5-phosphoribosyl)-imidazole-4-carboxamide <=> N-(5'-Phospho-D-1'-ribulosylformimino)-5-amino-1-(5''-phospho-D-ribosyl)-4-imidazolecarboxamide (R04640, EC 5.3.1.16). Catalysed by phosphoribosylformimino-5-aminoimidazole carboxamide ribotide isomerase: hisA (Pr1d_40710).
5. N-(5'-Phospho-D-1'-ribulosylformimino)-5-amino-1-(5''-phospho-D-ribosyl)-4-imidazolecarboxamide => D-erythro-1-(Imidazol-4-yl)glycerol 3-phosphate. N-(5'-Phospho-D-1'-ribulosylformimino)-5-amino-1-(5''-phospho-D-ribosyl)-4-imidazolecarboxamide + L-Glutamine <=> D-erythro-1-(Imidazol-4-yl)glycerol 3-phosphate + 1-(5'-Phosphoribosyl)-5-amino-4-imidazolecarboxamide + L-Glutamate (R04558, EC 4.3.2.10). Catalysed by imidazole glycerol-phosphate synthase subunit HisF: hisF (Pr1d_38150); imidazole glycerol-phosphate synthase subunit HisH: hisH1 (Pr1d_40720).
6. D-erythro-1-(Imidazol-4-yl)glycerol 3-phosphate => 3-(Imidazol-4-yl)-2-oxopropyl phosphate. D-erythro-1-(Imidazol-4-yl)glycerol 3-phosphate <=> 3-(Imidazol-4-yl)-2-oxopropyl phosphate + H2O (R03457, EC 4.2.1.19). Catalysed by imidazoleglycerol-phosphate dehydratase: hisB (Pr1d_39230).
7. 3-(Imidazol-4-yl)-2-oxopropyl phosphate <=> L-Histidinol phosphate. L-Histidinol phosphate + 2-Oxoglutarate <=> 3-(Imidazol-4-yl)-2-oxopropyl phosphate + L-Glutamate (R03243, EC 2.6.1.9). Catalysed by histidinol-phosphate aminotransferase: hisC (Pr1d_04320).
8. L-Histidinol phosphate => L-Histidinol. L-Histidinol phosphate + H2O <=> L-Histidinol + Orthophosphate (R03013, EC 3.1.3.15). Catalysed by histidinol-phosphatase: hisN (Pr1d_29720).
9. L-Histidinol => L-Histidinal. L-Histidinol + NAD+ <=> L-Histidinal + NADH + H+ (R03012, EC 1.1.1.23). Catalysed by histidinol dehydrogenase: hisD (Pr1d_04310).
10. L-Histidinal => L-Histidine. L-Histidinal + H2O + NAD+ <=> L-Histidine + NADH + H+ (R01163, EC 1.1.1.23). Catalysed by histidinol dehydrogenase: hisD.

## Further reactions
  L-Histidine => Hercynine. L-Histidine + 3 S-Adenosyl-L-methionine + H+ <=> Hercynine + 3 S-Adenosyl-L-homocysteine (R01169, EC 2.1.1.44). Catalysed by L-histidine Nalpha-methyltransferase: egtD (Pr1d_38600).
  Imidazole-4-acetaldehyde => Imidazole-4-acetate. Imidazole-4-acetaldehyde + NAD+ + H2O <=> Imidazole-4-acetate + NADH + H+ (R04065, EC 1.2.1.3). Catalysed by aldehyde dehydrogenase (NAD+): betB (Pr1d_26660), aldA (Pr1d_07180).

## Modules complete in this genome
  Histidine biosynthesis, PRPP => histidine (M00026)
